UDP-β-L-rhamnose biosynthesis

Organism: Thellungiella parvula
Source: TparvulaCyc enzyme list, placed on PMN pathways by enzyme name (computationally predicted pathway/genome database)

Identifier: PWY-3261
Synonyms: UDP-L-rhamnose biosynthesis
Pathway class: UDP-sugar Biosynthesis
Part of: UDP-sugars interconversion
Evidence in the reference record: computational

Summary (from the reference record of this pathway):
General Information: L-Rhamnose is a component of the plant cell wall pectic polysaccharides rhamnogalacturonan I and rhamnogalacturonan II and is also present in diverse secondary metabolites incliding anthocyanins, flavonoids and triterpenoids. Rhamnosyl transferases have been shown to utilize UDP-β-L-rhamnose as the donor substrate [PMID 1939145, 15020741], although in mung bean (Vigna radiata), both dTDP-β-L-Rhamnose and UDP-β-L-rhamnose were reported to act as sugar donors for the rhamnosylation of flavonoids [PMID 13864832]. In general UDP-D-glucose is used in plants rather than dTDP-D-glucose as a precursor in the de novo synthesis of L-rhamnose. Pathway Characteristics: Although the biosynthesis of UDP-L-rhamnose from UDP-D-glucose in Arabidopsis is thought to occur in one step through trifunctional enzymes (see reaction UDP-α-D-glucose + NADPH + H+ = UDP-L-rhamnose + NADP+ + H2O) [PMID 11554483], a second route has been postulated which presumes two enzymatic steps: first the conversion of UDP-D-glucose into UDP-4-keto-6-deoxy-L-mannose via an unidentified UDP-D-glucose-4,6-dehydratase followed by a final conversion to UDP-L-rhamnose via NRS/ER, an enzyme which has been shown to be able to catalyse in vitro the conversion of UDP-4-keto-6-deoxy-L-mannose into UDP-L-rhamnose [PMID 15020741]. To date RHM1 (a paralog of MUM4 which has been postulated to have the trifunctional activity mention hereabove) has been shown to possess a dehydratase domain that can catalyze the conversion of UDP-D-glucose into the reaction intermediate UDP-4-dehydro-6-deoxy-D-glucose; the enzyme could not however be fully expressed in E. coli [PMID 16766693].

Reaction steps:
1. UDP-α-D-glucose => H2O + UDP-4-dehydro-6-deoxy-α-D-glucose (EC 4.2.1.76; UDP-GLUCOSE-46-DEHYDRATASE-RXN)
   enzyme: UDP-glucose 4,6-dehydratase, encoded by TP1G15120, TP1G40030, TP5G33660, TP3G13010
2. UDP-4-dehydro-6-deoxy-α-D-glucose <=> UDP-4-dehydro-β-L-rhamnose (EC 5.1.3; RXN-18332)
   enzyme: UDP-4-dehydro-6-deoxy-alpha-D-glucose 3,5-epimerase, encoded by TP1G11160, TP1G15120, TP1G40030, TP2G01580, TP5G33660, TP3G13010
3. UDP-4-dehydro-β-L-rhamnose + NADPH + H+ => UDP-β-L-rhamnose + NADP+ (EC 1.1.1; RXN-10740)
   enzyme: UDP-4-keto-rhamnose-4-keto-reductase, encoded by TP1G11160, TP1G15120, TP1G40030, TP2G01580, TP5G33660, TP3G13010

Genes (6): TP1G15120, TP1G40030, TP5G33660, TP3G13010, TP1G11160, TP2G01580
